DNA damage response > DNA damage sensing and signalling > DNA damage checkpoint activation > ATR-ATRIP DNA damage sensor complex > kinase component ATR
Micromonas commoda, MapMan bin assignment (PLAZA 5.0)

Identifier: 14.1.3.1.1
Parent bin: DNA damage response > DNA damage sensing and signalling > DNA damage checkpoint activation > ATR-ATRIP DNA damage sensor complex

Genes assigned to this bin (1):
- MCO16G510
